Pathway: Glycerophospholipid metabolism - Opisthocomus hoazin (hoatzin)
KEGG pathway oha00564
Organism: Opisthocomus hoazin (hoatzin) (Eukaryotes > Animals > Birds > other Neoaves)
Projected from a reference pathway through KEGG orthologs, so not all of it need apply to this organism.
Class: Metabolism > Lipid metabolism

[Reactions]
CDP-choline => Phosphatidylcholine. CDP-choline + 1,2-Diacyl-sn-glycerol <=> CMP + Phosphatidylcholine (R01321, EC 2.7.8.2). Catalysed by diacylglycerol cholinephosphotransferase: CHPT1 (104338298); choline/ethanolamine phosphotransferase: CEPT1 (104337059).
CDP-ethanolamine => Phosphatidylethanolamine. CDP-ethanolamine + 1,2-Diacyl-sn-glycerol <=> CMP + Phosphatidylethanolamine (R02057, EC 2.7.8.1). Catalysed by choline/ethanolamine phosphotransferase: CEPT1.
Phosphatidate => 1,2-Diacyl-sn-glycerol. Phosphatidate + H2O <=> 1,2-Diacyl-sn-glycerol + Orthophosphate (R02239, EC 3.1.3.4). Catalysed by phospholipid phosphatase: PLPP3 (104328032), PLPP2 (104335032), PLPP1 (104337791); phosphatidate phosphatase LPIN: LPIN2 (104326623), LPIN1 (104332035), LPIN3 (104339553); diacylglycerol diphosphate phosphatase / phosphatidate phosphatase: PLPP4 (104332339), PLPP5 (104335045).
1,2-Diacyl-sn-glycerol => Phosphatidate. ATP + 1,2-Diacyl-sn-glycerol <=> ADP + Phosphatidate (R02240, EC 2.7.1.107). Catalysed by diacylglycerol kinase (ATP): DGKB (104326551), 104327368, DGKD (104327834), DGKI (104327995), DGKZ (104328150), DGKE (104332968), 104336887, DGKH (104336937), DGKQ (104338463).
sn-Glycerol 3-phosphate <=> Glycerone phosphate. sn-Glycerol 3-phosphate + NAD+ <=> Glycerone phosphate + NADH + H+ (R00842, EC 1.1.1.8). Catalysed by glycerol-3-phosphate dehydrogenase (NAD+): GPD1 (104326607), GPD1L (104332636), 104338209.
Glycerone phosphate => Acylglycerone phosphate. Acyl-CoA + Glycerone phosphate <=> CoA + Acylglycerone phosphate (R01013, EC 2.3.1.42). Catalysed by glyceronephosphate O-acyltransferase: GNPAT (104330192).
1-Acyl-sn-glycerol 3-phosphate => Phosphatidate. Phosphatidate + CoA <=> 1-Acyl-sn-glycerol 3-phosphate + Acyl-CoA (R02241, EC 2.3.1.51). Catalysed by lysophosphatidate acyltransferase: 104334694, AGPAT2 (104336609), 104337679; lysocardiolipin and lysophospholipid acyltransferase: LCLAT1 (104331954); lysophospholipid acyltransferase 1/2: MBOAT1 (104335534), MBOAT2 (104336248); lysophosphatidic acid acyltransferase / lysophosphatidylinositol acyltransferase: AGPAT3 (104327692), AGPAT4 (104334697); lysophosphatidiate acyltransferase: AGPAT5 (104334136).
sn-Glycerol 3-phosphate <=> Glycerone phosphate. sn-Glycerol 3-phosphate + FAD <=> Glycerone phosphate + FADH2 (R00848, EC 1.1.5.3). Catalysed by glycerol-3-phosphate dehydrogenase: GPD2 (104338567).
sn-Glycerol 3-phosphate => 1-Acyl-sn-glycerol 3-phosphate. sn-Glycerol 3-phosphate + Acyl-CoA <=> 1-Acyl-sn-glycerol 3-phosphate + CoA (R00851, EC 2.3.1.15). Catalysed by glycerol-3-phosphate O-acyltransferase 1/2: GPAM (104336352); glycerol-3-phosphate O-acyltransferase 3/4: GPAT3 (104330601), GPAT4 (104333223), 104333796.
Phosphatidylethanolamine => Ethanolamine phosphate + 1,2-Diacyl-sn-glycerol. Phosphatidylethanolamine + H2O <=> 1,2-Diacyl-sn-glycerol + Ethanolamine phosphate (R02052, EC 3.1.4.62). Catalysed by ceramide phosphoethanolamine synthase / phosphatidylethanolamine phospholipase C: SAMD8 (104335770).
1-Acyl-sn-glycero-3-phosphoethanolamine => Phosphatidylethanolamine. Phosphatidylethanolamine + CoA <=> 1-Acyl-sn-glycero-3-phosphoethanolamine + Acyl-CoA (R04480, EC 2.3.1.23). Catalysed by lysophospholipid acyltransferase 1/2: MBOAT1, MBOAT2.
Monolysocardiolipin => Cardiolipin. Acyl-CoA + Monolysocardiolipin <=> CoA + Cardiolipin (R09037, EC 2.3.1.-). Catalysed by lysocardiolipin and lysophospholipid acyltransferase: LCLAT1.
1-Acylglycerophosphoinositol => 1-Phosphatidyl-D-myo-inositol. Acyl-CoA + 1-Acylglycerophosphoinositol <=> CoA + 1-Phosphatidyl-D-myo-inositol (R09034, EC 2.3.1.-). Catalysed by lysocardiolipin and lysophospholipid acyltransferase: LCLAT1; lysophosphatidic acid acyltransferase / lysophosphatidylinositol acyltransferase: AGPAT3, AGPAT4.
1-Acyl-sn-glycero-3-phosphoserine => Phosphatidylserine. Acyl-CoA + 1-Acyl-sn-glycero-3-phosphoserine <=> CoA + Phosphatidylserine (R09035, EC 2.3.1.-). Catalysed by lysophospholipid acyltransferase 1/2: MBOAT1, MBOAT2.
1-Acyl-sn-glycero-3-phosphoglycerol => Phosphatidylglycerol. Acyl-CoA + 1-Acyl-sn-glycero-3-phosphoglycerol <=> CoA + Phosphatidylglycerol (R09036, EC 2.3.1.-). Catalysed by lysocardiolipin and lysophospholipid acyltransferase: LCLAT1.

[Modules complete in this genome]
Phosphatidylcholine (PC) biosynthesis, choline => PC (M00090)
Phosphatidylcholine (PC) biosynthesis, PE => PC (M00091)
Phosphatidylethanolamine (PE) biosynthesis, ethanolamine => PE (M00092)
